propanoate fermentation to 2-methylbutanoate in Heterosigma akashiwo
Subsystem of 16bestgem Heterosigma akashiwo, a genome-scale metabolic model of Heterosigma akashiwo. It holds 3 reactions and 18 genes.

1. 2-methylacyl-CoA dehydrogenase (2-METHYLACYL-COA-DEHYDROGENASE-RXN)
   (2S)-2-methylbutanoyl-CoA + an oxidized electron-transfer flavoprotein + H+ <=> (E)-2-methylcrotonoyl-CoA + a reduced electron-transfer flavoprotein  (cytosol)
   Genes: H_akashiwo_Contig158_6_2

2. tiglyl-CoA hydratase (TIGLYLCOA-HYDROXY-RXN)
   (2S,3S)-3-hydroxy-2-methylbutanoyl-CoA <=> (E)-2-methylcrotonoyl-CoA + H2O  (cytosol)
   Genes: (H_akashiwo_Contig308_5_1 and H_akashiwo_Contig234_12_1) or (H_akashiwo_Contig266_2_1) or (H_akashiwo_Contig1339_3_2) or (H_akashiwo_Contig2757_5_1)

3. acetyl-CoA C-acyltransferase (METHYLACETOACETYLCOATHIOL-RXN)
   2-methylacetoacetyl-CoA + CoA <=> propanoyl-CoA + acetyl-CoA  (cytosol)
   Genes: (H_akashiwo_Contig162_19_1) or (H_akashiwo_Contig199_9_1 and H_akashiwo_Contig134_11_1) or (H_akashiwo_Contig134_2_1 and H_akashiwo_Contig1509_2_2) or (H_akashiwo_Contig1429_4_1 and H_akashiwo_Contig1429_3_1) or (H_akashiwo_Contig844_1_1 and H_akashiwo_Contig1429_4_1 and H_akashiwo_Contig1429_3_1) or (H_akashiwo_Contig9_91_1 and H_akashiwo_Contig1436_4_1) or (H_akashiwo_Contig3050_1_1) or (H_akashiwo_Contig1509_2_1)